A KEGG organism pathway
Organism: Azorhizobium caulinodans (Prokaryotes > Bacteria > Alphaproteobacteria > Azorhizobium)
Derived from the reference map by orthology, which does not show that the pathway is active here.

Reactions
5-Aminopentanoate <=> 5-Oxopentanoate. 5-Aminopentanoate + 2-Oxoglutarate <=> 5-Oxopentanoate + L-Glutamate (R02274, EC 2.6.1.48). Catalysed by 4-aminobutyrate aminotransferase / (S)-3-amino-2-methylpropionate transaminase / 5-aminovalerate transaminase: AZC_1645, AZC_3990.
5-Oxopentanoate <=> Glutarate. 5-Oxopentanoate + NAD+ + H2O <=> Glutarate + NADH + H+ (R02401, EC 1.2.1.20). Catalysed by succinate-semialdehyde dehydrogenase / glutarate-semialdehyde dehydrogenase: AZC_3948, AZC_2035, AZC_0765, AZC_0321.
Glutarate => Glutaryl-CoA. Glutarate + Succinyl-CoA <=> Glutaryl-CoA + Succinate (R13035, EC 2.8.3.-). Catalysed by glutaryl-CoA transferase: AZC_2799.
Glutaryl-CoA => Crotonoyl-CoA. Glutaryl-CoA + Electron-transferring flavoprotein <=> Crotonoyl-CoA + Reduced electron-transferring flavoprotein + CO2 (R02488, EC 1.3.8.6). Catalysed by glutaryl-CoA dehydrogenase: AZC_3558.
Crotonoyl-CoA => (S)-3-Hydroxybutanoyl-CoA. (S)-3-Hydroxybutanoyl-CoA <=> Crotonoyl-CoA + H2O (R03026, EC 4.2.1.17). Catalysed by enoyl-CoA hydratase: AZC_0802.
Acetoacetyl-CoA => Acetyl-CoA. 2 Acetyl-CoA <=> CoA + Acetoacetyl-CoA (R00238, EC 2.3.1.9). Catalysed by acetyl-CoA C-acetyltransferase: AZC_0306, AZC_4535, AZC_2875, AZC_3903.
L-Lysine <=> D-Lysine (R00460, EC 5.1.1.10). Catalysed by amino-acid racemase: AZC_0103.
D-Lysine <=> 6-Amino-2-oxohexanoate (R13034). Catalysed by D-lysine oxidase: AZC_2023.
L-2-Aminoadipate 6-semialdehyde <=> L-2-Aminoadipate (R13037). Catalysed by L-aminoadipate-semialdehyde dehydrogenase: AZC_4177.
[Dihydrolipoyllysine-residue succinyltransferase] S-glutaryldihydrolipoyllysine => Glutaryl-CoA. Glutaryl-CoA + Enzyme N6-(dihydrolipoyl)lysine <=> CoA + [Dihydrolipoyllysine-residue succinyltransferase] S-glutaryldihydrolipoyllysine (R02571, EC 2.3.1.61). Catalysed by 2-oxoglutarate dehydrogenase E2 component (dihydrolipoamide succinyltransferase): AZC_4011.
Enzyme N6-(dihydrolipoyl)lysine => Enzyme N6-(lipoyl)lysine. Enzyme N6-(dihydrolipoyl)lysine + NAD+ <=> Enzyme N6-(lipoyl)lysine + NADH + H+ (R07618, EC 1.8.1.4). Catalysed by dihydrolipoyl dehydrogenase: AZC_4009, lpdA (AZC_1746).
L-Lysine <=> (3S)-3,6-Diaminohexanoate (R00461, EC 5.4.3.2). Catalysed by lysine 2,3-aminomutase: AZC_2928.
(S)-5-Amino-3-oxohexanoic acid => Acetoacetate + L-3-Aminobutyryl-CoA. (S)-5-Amino-3-oxohexanoic acid + Acetyl-CoA <=> L-3-Aminobutyryl-CoA + Acetoacetate (R10564, EC 2.3.1.247). Catalysed by 3-keto-5-aminohexanoate cleavage enzyme: AZC_2881.
D-Lysine <=> 6-Amino-2-oxohexanoate. D-Lysine + 2-Oxo acid <=> 6-Amino-2-oxohexanoate + D-Amino acid (R02851, EC 2.6.1.21). Catalysed by D-alanine transaminase: AZC_1963.
4-Trimethylammoniobutanal => 4-Trimethylammoniobutanoate. 4-Trimethylammoniobutanal + NAD+ + H2O <=> 4-Trimethylammoniobutanoate + NADH + H+ (R03283, EC 1.2.1.3). Catalysed by aldehyde dehydrogenase (NAD+): AZC_1789, AZC_2036, AZC_2904.

This pathway is Lysine degradation - Azorhizobium caulinodans.
KEGG pathway azc00310
Class: Metabolism > Amino acid metabolism
